A KEGG organism pathway
Organism: Candidatus Annandia adelgestsuga (Prokaryotes > Bacteria > Enterobacteria > Annandia)
Derived from the reference map by orthology, which does not show that the pathway is active here.
Only part of this genome's gene assignments is listed here.

Reactions:
  L-Selenomethionine => Selenomethionyl-tRNA(Met). ATP + L-Selenomethionine + tRNA(Met) <=> AMP + Diphosphate + Selenomethionyl-tRNA(Met) (R04773, EC 6.1.1.10). Catalysed by methionyl-tRNA synthetase: metG (C3B56_00279).
  Selenite => Hydrogen selenide. Hydrogen selenide + 3 NADP+ + 3 H2O <=> Selenite + 3 NADPH + 5 H+ (R03596, EC 1.8.1.9). Catalysed by thioredoxin reductase (NADPH): trxB (C3B56_00034).
  Methylselenic acid => Methaneselenol. 2 NADPH + 2 H+ + Methylselenic acid <=> 2 NADP+ + 2 H2O + Methaneselenol (R09372, EC 1.8.1.9). Catalysed by thioredoxin reductase (NADPH): trxB.

Name of this pathway: Selenocompound metabolism - Candidatus Annandia adelgestsuga
KEGG pathway aade00450
Class: Metabolism > Metabolism of other amino acids
